Organism: Trochodendron aralioides
Source: MapMan bin assignment (PLAZA 5.0)

Genes assigned to this bin (1):
- TAR376G0662

MapMan bin: Amino acid metabolism > degradation > branched-chain amino acid > leucine > methylcrotonoyl-CoA carboxylase heterodimer > subunit beta
Identifier: 4.2.7.5.1.2
Parent bin: Amino acid metabolism > degradation > branched-chain amino acid > leucine > methylcrotonoyl-CoA carboxylase heterodimer
